# Streptomycin biosynthesis - Endomicrobium proavitum
KEGG pathway epo00521
Organism: Endomicrobium proavitum (Prokaryotes > Bacteria > Elusimicrobiota > Endomicrobium)
Derived from the reference map by orthology, which does not show that the pathway is active here.
Class: Metabolism > Biosynthesis of other secondary metabolites

## dTDP-L-Rha biosynthesis, Glc-1P => dTDP-L-Rha (module M00793, partly present)
1. D-Glucose 1-phosphate => dTDP-glucose. dTTP + D-Glucose 1-phosphate <=> Diphosphate + dTDP-glucose (R02328, EC 2.7.7.24). Catalysed by glucose-1-phosphate thymidylyltransferase: rmlA (Epro_0287).
2. dTDP-glucose => dTDP-4-oxo-6-deoxy-D-glucose. dTDP-glucose <=> dTDP-4-oxo-6-deoxy-D-glucose + H2O (R06513, EC 4.2.1.46). Catalysed by dTDP-glucose 4,6-dehydratase: rfbB (Epro_0431).
3. dTDP-4-oxo-6-deoxy-D-glucose <=> dTDP-4-dehydro-beta-L-rhamnose (R06514, EC 5.1.3.13). Catalysed by dTDP-4-dehydrorhamnose 3,5-epimerase: rfbC (Epro_0410).
4. dTDP-4-dehydro-beta-L-rhamnose => dTDP-L-rhamnose. Reaction R02777. No gene is listed for this step.

## Further reactions
  1D-myo-Inositol 3-phosphate => myo-Inositol. 1D-myo-Inositol 3-phosphate + H2O <=> myo-Inositol + Orthophosphate (R01187, EC 3.1.3.25). Catalysed by myo-inositol-1(or 4)-monophosphatase: suhB (Epro_0183).
  D-Glucose => D-Glucose 6-phosphate. ATP + D-Glucose <=> ADP + D-Glucose 6-phosphate (R00299, EC 2.7.1.2). Catalysed by glucokinase: glcK (Epro_0429).
